Biosynthesis of antibiotics in Lachancea fermentati (part 2 of 3)
Subsystem of ecModel_batch_curated (Yeast-Species-GEMs, ec_Lachancea_fermentati_GEM), a genome-scale metabolic model of Lachancea fermentati. It holds 441 reactions and 186 genes.

159. chorismate mutase (No1) (r_0278No1)
   chorismate + 7.6947e-07 prot_A0A1G4MBR5 → prephenate  (cytoplasm)
   Genes: A0A1G4MBR5_LACFM

160. prephenate dehydratase (r_0938), EC 4.2.1.51
   H+ + prephenate → carbon dioxide + H2O + keto-phenylpyruvate  (cytoplasm)
   Genes: A0A1G4MIW9_LACFM

161. pyruvate kinase (No1) (r_0962No1)
   ADP + H+ + phosphoenolpyruvate + 1.1973e-06 prot_A0A1G4MCB7 → ATP + pyruvate  (cytoplasm)
   Genes: A0A1G4MCB7_LACFM

162. phosphoglycerate mutase (reversible) (arm) (arm_r_0893_REV)
   2-phospho-D-glyceric acid → pmet_r_0893_REV  (cytoplasm)
   Genes: A0A1G4MDH0_LACFM or A0A1G4M6U4_LACFM

163. phosphoglycerate mutase (reversible) (No1) (r_0893_REVNo1)
   5.2411e-07 prot_A0A1G4MDH0 + pmet_r_0893_REV → 3-phosphonato-D-glycerate(3-)  (cytoplasm)
   Genes: A0A1G4MDH0_LACFM

164. phosphoglycerate mutase (arm) (arm_r_0893)
   3-phosphonato-D-glycerate(3-) → pmet_r_0893  (cytoplasm)
   Genes: A0A1G4MDH0_LACFM or A0A1G4M6U4_LACFM

165. phosphoglycerate mutase (No1) (r_0893No1)
   pmet_r_0893 + 5.2411e-07 prot_A0A1G4MDH0 → 2-phospho-D-glyceric acid  (cytoplasm)
   Genes: A0A1G4MDH0_LACFM

166. phosphoglycerate mutase (No2) (r_0893No2)
   5.2411e-07 prot_A0A1G4M6U4 + pmet_r_0893 → 2-phospho-D-glyceric acid  (cytoplasm)
   Genes: A0A1G4M6U4_LACFM

167. phosphoglycerate kinase (reversible) (No1) (r_0892_REVNo1)
   3-phosphonato-D-glycerate(3-) + ATP + 7.8468e-07 prot_A0A1G4MFW4 → 1,3-bisphospho-D-glycerate + ADP  (cytoplasm)
   Genes: A0A1G4MFW4_LACFM

168. glyceraldehyde-3-phosphate dehydrogenase (reversible) (No1) (r_0486_REVNo1)
   1,3-bisphospho-D-glycerate + H+ + NADH + 3.7742e-06 prot_A0A1G4MA13 → glyceraldehyde 3-phosphate + NAD + phosphate  (cytoplasm)
   Genes: A0A1G4MA13_LACFM

169. transaldolase (No1) (r_1048No1)
   glyceraldehyde 3-phosphate + sedoheptulose 7-phosphate + 1.213e-05 prot_A0A1G4M852 → D-erythrose 4-phosphate + D-fructose 6-phosphate  (cytoplasm)
   Genes: A0A1G4M852_LACFM

170. transketolase 2 (No1) (r_1050No1)
   D-erythrose 4-phosphate + D-xylulose 5-phosphate + 2.851e-06 prot_A0A1G4MBK6 → D-fructose 6-phosphate + glyceraldehyde 3-phosphate  (cytoplasm)
   Genes: A0A1G4MBK6_LACFM

171. glutamine-fructose-6-phosphate transaminase (r_0477), EC 2.6.1.16
   D-fructose 6-phosphate + L-glutamine → alpha-D-glucosamine 6-phosphate + L-glutamate  (cytoplasm)
   Genes: A0A1G4MEY3_LACFM

172. phosphoglucosamine mutase (reversible) (No1) (r_0890_REVNo1)
   alpha-D-glucosamine 6-phosphate + 9.4482e-05 prot_A0A1G4MCE2 → alpha-D-glucosamine 1-phosphate  (cytoplasm)
   Genes: A0A1G4MCE2_LACFM

173. phosphoglucosamine mutase (No1) (r_0890No1)
   alpha-D-glucosamine 1-phosphate + 9.4482e-05 prot_A0A1G4MCE2 → alpha-D-glucosamine 6-phosphate  (cytoplasm)
   Genes: A0A1G4MCE2_LACFM

174. phosphofructokinase (arm) (arm_r_0886)
   ATP + D-fructose 6-phosphate → pmet_r_0886  (cytoplasm)
   Genes: A0A1G4M956_LACFM or A0A1G4MJ32_LACFM

175. phosphofructokinase (No1) (r_0886No1)
   pmet_r_0886 + 7.7809e-07 prot_A0A1G4M956 → ADP + D-fructose 1,6-bisphosphate + H+  (cytoplasm)
   Genes: A0A1G4M956_LACFM

176. fructose-bisphosphatase (r_0449), EC 3.1.3.11
   D-fructose 1,6-bisphosphate + H2O → D-fructose 6-phosphate + phosphate  (cytoplasm)
   Genes: A0A1G4MD88_LACFM

177. glucose-6-phosphate isomerase (reversible) (No1) (r_0467_REVNo1)
   D-fructose 6-phosphate + 4.2735e-07 prot_A0A1G4MIB5 → D-glucose 6-phosphate  (cytoplasm)
   Genes: A0A1G4MIB5_LACFM

178. glucose-6-phosphate isomerase (No1) (r_0467No1)
   D-glucose 6-phosphate + 2.7778e-07 prot_A0A1G4MIB5 → D-fructose 6-phosphate  (cytoplasm)
   Genes: A0A1G4MIB5_LACFM

179. mannose-6-phosphate isomerase (reversible) (No1) (r_0723_REVNo1)
   D-fructose 6-phosphate + 1.9701e-06 prot_A0A1G4MHU5 → D-mannose 6-phosphate  (cytoplasm)
   Genes: A0A1G4MHU5_LACFM

180. mannose-6-phosphate isomerase (No1) (r_0723No1)
   D-mannose 6-phosphate + 1.3889e-05 prot_A0A1G4MHU5 → D-fructose 6-phosphate  (cytoplasm)
   Genes: A0A1G4MHU5_LACFM

181. transaldolase (reversible) (No1) (r_1048_REVNo1)
   D-erythrose 4-phosphate + D-fructose 6-phosphate + 1.213e-05 prot_A0A1G4M852 → glyceraldehyde 3-phosphate + sedoheptulose 7-phosphate  (cytoplasm)
   Genes: A0A1G4M852_LACFM

182. fructose-bisphosphate aldolase (reversible) (No1) (r_0450_REVNo1)
   dihydroxyacetone phosphate + glyceraldehyde 3-phosphate + 0.13889 prot_A0A1G4MFG0 → D-fructose 1,6-bisphosphate  (cytoplasm)
   Genes: A0A1G4MFG0_LACFM

183. fructose-bisphosphate aldolase (No1) (r_0450No1)
   D-fructose 1,6-bisphosphate + 4.3066e-06 prot_A0A1G4MFG0 → dihydroxyacetone phosphate + glyceraldehyde 3-phosphate  (cytoplasm)
   Genes: A0A1G4MFG0_LACFM

184. triose-phosphate isomerase (No1) (r_1054No1)
   dihydroxyacetone phosphate + 5.5556e-07 prot_A0A1G4MCS9 → glyceraldehyde 3-phosphate  (cytoplasm)
   Genes: A0A1G4MCS9_LACFM

185. transketolase 1 (reversible) (No1) (r_1049_REVNo1)
   glyceraldehyde 3-phosphate + sedoheptulose 7-phosphate + 2.851e-06 prot_A0A1G4MBK6 → D-xylulose 5-phosphate + ribose-5-phosphate  (cytoplasm)
   Genes: A0A1G4MBK6_LACFM

186. transketolase 1 (No1) (r_1049No1)
   D-xylulose 5-phosphate + ribose-5-phosphate + 2.851e-06 prot_A0A1G4MBK6 → glyceraldehyde 3-phosphate + sedoheptulose 7-phosphate  (cytoplasm)
   Genes: A0A1G4MBK6_LACFM

187. transketolase 2 (reversible) (No1) (r_1050_REVNo1)
   D-fructose 6-phosphate + glyceraldehyde 3-phosphate + 2.851e-06 prot_A0A1G4MBK6 → D-erythrose 4-phosphate + D-xylulose 5-phosphate  (cytoplasm)
   Genes: A0A1G4MBK6_LACFM

188. sedoheptulose 1,7-bisphosphate D-glyceraldehyde-3-phosphate-lyase (reversible) (No1) (r_0990_REVNo1)
   D-erythrose 4-phosphate + dihydroxyacetone phosphate + 0.13889 prot_A0A1G4MFG0 → sedoheptulose 1,7-bisphosphate  (cytoplasm)
   Genes: A0A1G4MFG0_LACFM

189. sedoheptulose bisphosphatase (r_2126), EC 3.1.3.37
   sedoheptulose 1,7-bisphosphate → phosphate + sedoheptulose 7-phosphate  (cytoplasm)
   Genes: A0A1G4MHC8_LACFM

190. phosphofructokinase (s7p) (arm) (arm_r_0887)
   ATP + sedoheptulose 7-phosphate → pmet_r_0887  (cytoplasm)
   Genes: A0A1G4M956_LACFM or A0A1G4MJ32_LACFM

191. phosphofructokinase (s7p) (No1) (r_0887No1)
   7.7809e-07 prot_A0A1G4M956 + pmet_r_0887 → ADP + H+ + sedoheptulose 1,7-bisphosphate  (cytoplasm)
   Genes: A0A1G4M956_LACFM

192. sedoheptulose 1,7-bisphosphate D-glyceraldehyde-3-phosphate-lyase (No1) (r_0990No1)
   sedoheptulose 1,7-bisphosphate + 0.092593 prot_A0A1G4MFG0 → D-erythrose 4-phosphate + dihydroxyacetone phosphate  (cytoplasm)
   Genes: A0A1G4MFG0_LACFM

193. D-fructose 1-phosphate D-glyceraldehyde-3-phosphate-lyase (reversible) (No1) (r_0322_REVNo1)
   D-glyceraldehyde + dihydroxyacetone phosphate + 0.13889 prot_A0A1G4MFG0 → D-fructose 1-phosphate  (cytoplasm)
   Genes: A0A1G4MFG0_LACFM

194. D-fructose 1-phosphate D-glyceraldehyde-3-phosphate-lyase (No1) (r_0322No1)
   D-fructose 1-phosphate + 4.5687e-05 prot_A0A1G4MFG0 → D-glyceraldehyde + dihydroxyacetone phosphate  (cytoplasm)
   Genes: A0A1G4MFG0_LACFM

195. phosphofructokinase (s7p) (No2) (r_0887No2)
   7.7809e-07 prot_A0A1G4MJ32 + pmet_r_0887 → ADP + H+ + sedoheptulose 1,7-bisphosphate  (cytoplasm)
   Genes: A0A1G4MJ32_LACFM

196. ribulose 5-phosphate 3-epimerase (reversible) (No1) (r_0984_REVNo1)
   D-xylulose 5-phosphate + 2.1368e-07 prot_A0A1G4MHJ5 → D-ribulose 5-phosphate  (cytoplasm)
   Genes: A0A1G4MHJ5_LACFM

197. ribulose 5-phosphate 3-epimerase (No1) (r_0984No1)
   D-ribulose 5-phosphate + 2.1368e-07 prot_A0A1G4MHJ5 → D-xylulose 5-phosphate  (cytoplasm)
   Genes: A0A1G4MHJ5_LACFM

198. triose-phosphate isomerase (reversible) (No1) (r_1054_REVNo1)
   glyceraldehyde 3-phosphate + 1.6633e-08 prot_A0A1G4MCS9 → dihydroxyacetone phosphate  (cytoplasm)
   Genes: A0A1G4MCS9_LACFM

199. ribose-5-phosphate isomerase (reversible) (r_0982_REV), EC 5.3.1.6
   ribose-5-phosphate → D-ribulose 5-phosphate  (cytoplasm)
   Genes: A0A1G4MDX5_LACFM

200. phosphopentomutase (reversible) (arm) (arm_r_0907_REV)
   ribose-5-phosphate → pmet_r_0907_REV  (cytoplasm)
   Genes: A0A1G4ML24_LACFM or A0A1G4MHQ5_LACFM

201. phosphopentomutase (reversible) (No1) (r_0907_REVNo1)
   1.7361 prot_A0A1G4ML24 + pmet_r_0907_REV → alpha-D-ribose 1-phosphate(2-)  (cytoplasm)
   Genes: A0A1G4ML24_LACFM

202. phosphopentomutase (arm) (arm_r_0907)
   alpha-D-ribose 1-phosphate(2-) → pmet_r_0907  (cytoplasm)
   Genes: A0A1G4ML24_LACFM or A0A1G4MHQ5_LACFM

203. phosphopentomutase (No1) (r_0907No1)
   1.7361 prot_A0A1G4ML24 + pmet_r_0907 → ribose-5-phosphate  (cytoplasm)
   Genes: A0A1G4ML24_LACFM

204. phosphopentomutase (No2) (r_0907No2)
   pmet_r_0907 + 1.7361 prot_A0A1G4MHQ5 → ribose-5-phosphate  (cytoplasm)
   Genes: A0A1G4MHQ5_LACFM

205. phosphopentomutase (reversible) (No2) (r_0907_REVNo2)
   1.7361 prot_A0A1G4MHQ5 + pmet_r_0907_REV → alpha-D-ribose 1-phosphate(2-)  (cytoplasm)
   Genes: A0A1G4MHQ5_LACFM

206. phosphomannomutase (reversible) (No1) (r_0902_REVNo1)
   D-mannose 6-phosphate + 2.775e-05 prot_A0A1G4M7C9 → D-mannose 1-phosphate  (cytoplasm)
   Genes: A0A1G4M7C9_LACFM

207. phosphomannomutase (No1) (r_0902No1)
   D-mannose 1-phosphate + 6.3131e-05 prot_A0A1G4M7C9 → D-mannose 6-phosphate  (cytoplasm)
   Genes: A0A1G4M7C9_LACFM

208. phosphoglucomutase (No1) (r_0888No1)
   D-glucose 6-phosphate + 2.13101e-05 prot_A0A1G4ML24 → D-glucose 1-phosphate  (cytoplasm)
   Genes: A0A1G4ML24_LACFM

209. UTP-glucose-1-phosphate uridylyltransferase (No1) (r_1084No1)
   D-glucose 1-phosphate + H+ + UTP + 6.9444e-06 prot_A0A1G4MKQ6 → diphosphate + UDP-D-glucose  (cytoplasm)
   Genes: A0A1G4MKQ6_LACFM

210. UDPglucose 4-epimerase (r_1070), EC 5.1.3.2, 5.1.3.3
   UDP-D-glucose → UDP-D-galactose  (cytoplasm)
   Genes: A0A1G4ML49_LACFM

211. UDPglucose 4-epimerase (reversible) (r_1070_REV), EC 5.1.3.2, 5.1.3.3
   UDP-D-galactose → UDP-D-glucose  (cytoplasm)
   Genes: A0A1G4ML49_LACFM

212. UTP-glucose-1-phosphate uridylyltransferase (reversible) (No1) (r_1084_REVNo1)
   diphosphate + UDP-D-glucose + 4.3745e-05 prot_A0A1G4MKQ6 → D-glucose 1-phosphate + H+ + UTP  (cytoplasm)
   Genes: A0A1G4MKQ6_LACFM

213. phosphoglucomutase (reversible) (No1) (r_0888_REVNo1)
   D-glucose 1-phosphate + 1.7361 prot_A0A1G4ML24 → D-glucose 6-phosphate  (cytoplasm)
   Genes: A0A1G4ML24_LACFM

214. UDP-N-acetylglucosamine diphosphorylase (r_1069), EC 2.7.7.23
   H+ + N-acetyl-alpha-D-glucosamine 1-phosphate + UTP → diphosphate + UDP-N-acetyl-alpha-D-glucosamine  (cytoplasm)
   Genes: A0A1G4MDC8_LACFM

215. UDP-N-acetylglucosamine diphosphorylase (reversible) (r_1069_REV), EC 2.7.7.23
   diphosphate + UDP-N-acetyl-alpha-D-glucosamine → H+ + N-acetyl-alpha-D-glucosamine 1-phosphate + UTP  (cytoplasm)
   Genes: A0A1G4MDC8_LACFM

216. phosphoacetylglucosamine mutase (reversible) (No1) (r_0882_REVNo1)
   N-acetyl-alpha-D-glucosamine 1-phosphate + 9.4482e-05 prot_A0A1G4MCE2 → N-acetyl-D-glucosamine 6-phosphate  (cytoplasm)
   Genes: A0A1G4MCE2_LACFM

217. phosphoacetylglucosamine mutase (No1) (r_0882No1)
   N-acetyl-D-glucosamine 6-phosphate + 9.4482e-05 prot_A0A1G4MCE2 → N-acetyl-alpha-D-glucosamine 1-phosphate  (cytoplasm)
   Genes: A0A1G4MCE2_LACFM

218. mevalonate kinase (UTP) (No1) (r_0738No1)
   (R)-mevalonate + UTP + 1.2684e-05 prot_A0A1G4MCT4 → (R)-5-phosphomevalonic acid + H+ + UDP  (cytoplasm)
   Genes: A0A1G4MCT4_LACFM

219. phosphofructokinase (No2) (r_0886No2)
   pmet_r_0886 + 7.7809e-07 prot_A0A1G4MJ32 → ADP + D-fructose 1,6-bisphosphate + H+  (cytoplasm)
   Genes: A0A1G4MJ32_LACFM

220. phosphoglycerate mutase (reversible) (No2) (r_0893_REVNo2)
   5.2411e-07 prot_A0A1G4M6U4 + pmet_r_0893_REV → 3-phosphonato-D-glycerate(3-)  (cytoplasm)
   Genes: A0A1G4M6U4_LACFM

221. aspartate transaminase (No2) (r_0216No2)
   pmet_r_0216 + 8.6266e-07 prot_A0A1G4MEY4 → L-glutamate + oxaloacetate  (cytoplasm)
   Genes: A0A1G4MEY4_LACFM

222. phosphoserine phosphatase (L-serine) (r_0917), EC 3.1.3.3
   3-phospho-serine + H2O → L-serine + phosphate  (cytoplasm)
   Genes: A0A1G4M729_LACFM

223. phosphoribosylpyrophosphate amidotransferase (No1) (r_0915No1)
   H2O + L-glutamine + PRPP + 0.0023148 prot_A0A1G4MEC1 → 5-phosphoribosylamine + diphosphate + L-glutamate  (cytoplasm)
   Genes: A0A1G4MEC1_LACFM

224. isopentenyl-diphosphate D-isomerase (r_0667), EC 5.3.3.2
   isopentenyl diphosphate → prenyl diphosphate(3-)  (cytoplasm)
   Genes: A0A1G4MI07_LACFM

225. isopentenyl-diphosphate D-isomerase (reversible) (r_0667_REV), EC 5.3.3.2
   prenyl diphosphate(3-) → isopentenyl diphosphate  (cytoplasm)
   Genes: A0A1G4MI07_LACFM

226. mevalonate kinase (ctp) (No1) (r_0736No1)
   (R)-mevalonate + CTP + 1.2684e-05 prot_A0A1G4MCT4 → (R)-5-phosphomevalonic acid + CDP + H+  (cytoplasm)
   Genes: A0A1G4MCT4_LACFM

227. nucleoside diphosphate kinase (No1) (r_0795No1)
   ATP + CDP + 1.3323e-07 prot_A0A1G4MJ57 → ADP + CTP  (cytoplasm)
   Genes: A0A1G4MJ57_LACFM

228. mevalonate kinase (gtp) (No1) (r_0737No1)
   (R)-mevalonate + GTP + 1.2684e-05 prot_A0A1G4MCT4 → (R)-5-phosphomevalonic acid + GDP + H+  (cytoplasm)
   Genes: A0A1G4MCT4_LACFM

229. acetyl-CoA synthetase (No2) (r_0112No2)
   pmet_r_0112 + 4.1708e-06 prot_A0A1G4MCL2 → acetyl-CoA + AMP + diphosphate  (cytoplasm)
   Genes: A0A1G4MCL2_LACFM

230. mitochondrial alcohol dehydrogenase (r_0165), EC 1.1.1.1
   acetaldehyde + H+ + NADH → ethanol + NAD  (mitochondrion)
   Genes: A0A1G4MI05_LACFM or A0A1G4MF63_LACFM or A0A1G4MBD6_LACFM or A0A1G4MBD6_LACFM or A0A1G4MBM3_LACFM

231. aldehyde dehydrogenase (2-methylbutanol, NAD) (r_0167), EC 1.1.1.1
   2-methylbutanal + H+ + NADH → 2-methylbutanol + NAD  (mitochondrion)
   Genes: A0A1G4MI05_LACFM or A0A1G4MF63_LACFM or A0A1G4MBD6_LACFM or A0A1G4MBD6_LACFM or A0A1G4MBM3_LACFM

232. aldehyde dehydrogenase (2-phenylethanol, NAD) (r_0170), EC 1.1.1.1
   H+ + NADH + phenylacetaldehyde → 2-phenylethanol + NAD  (mitochondrion)
   Genes: A0A1G4MI05_LACFM or A0A1G4MF63_LACFM or A0A1G4MBD6_LACFM or A0A1G4MBD6_LACFM or A0A1G4MBM3_LACFM

233. aldehyde dehydrogenase (2-phenylethanol, NADP) (r_0171), EC 1.1.1.2
   H+ + NADPH + phenylacetaldehyde → 2-phenylethanol + NADP(+)  (cytoplasm)
   Genes: A0A1G4MB31_LACFM or A0A1G4MCX3_LACFM or A0A1G4M7E2_LACFM

234. aldehyde dehydrogenase (acetylaldehyde, NAD) (r_0174), EC 1.2.1.5
   acetaldehyde + H2O + NAD → acetate + 2 H+ + NADH  (mitochondrion)
   Genes: A0A1G4MIB6_LACFM or A0A1G4MIB6_LACFM or A0A1G4M7Q9_LACFM or A0A1G4MC91_LACFM

235. acetyl-CoA synthetase (arm) (arm_r_0113)
   acetate + ATP + coenzyme A → pmet_r_0113  (mitochondrion)
   Genes: A0A1G4MJU6_LACFM or A0A1G4MCL2_LACFM

236. acetyl-CoA synthetase (No1) (r_0113No1)
   4.1708e-06 prot_A0A1G4MJU6 [cytoplasm] + pmet_r_0113 [mitochondrion] → acetyl-CoA [mitochondrion] + AMP [mitochondrion] + diphosphate [mitochondrion]
   Genes: A0A1G4MJU6_LACFM

237. acetyl-CoA C-acetyltransferase (r_0104), EC 2.3.1.9
   2 acetyl-CoA → acetoacetyl-CoA + coenzyme A  (mitochondrion)
   Genes: A0A1G4MJJ4_LACFM

238. acetyl-CoA C-acetyltransferase (reversible) (r_0104_REV), EC 2.3.1.9
   acetoacetyl-CoA + coenzyme A → 2 acetyl-CoA  (mitochondrion)
   Genes: A0A1G4MJJ4_LACFM

239. citrate synthase (r_0300), EC 2.3.3.1
   acetyl-CoA + H2O + oxaloacetate → citrate + coenzyme A + H+  (mitochondrion)
   Genes: A0A1G4MFA4_LACFM

240. citrate to cis-aconitate(3-) (arm) (arm_r_0302)
   citrate → pmet_r_0302  (mitochondrion)
   Genes: A0A1G4MGT4_LACFM or A0A1G4MAY9_LACFM

241. citrate to cis-aconitate(3-) (No1) (r_0302No1)
   1.382e-10 prot_A0A1G4MGT4 [cytoplasm] + pmet_r_0302 [mitochondrion] → cis-aconitate [mitochondrion] + H2O [mitochondrion]
   Genes: A0A1G4MGT4_LACFM

242. cis-aconitate(3-) to isocitrate (arm) (arm_r_0280)
   cis-aconitate + H2O → pmet_r_0280  (mitochondrion)
   Genes: A0A1G4MGT4_LACFM or A0A1G4MAY9_LACFM

243. cis-aconitate(3-) to isocitrate (No1) (r_0280No1)
   pmet_r_0280 [mitochondrion] + 1.382e-10 prot_A0A1G4MGT4 [cytoplasm] → isocitrate [mitochondrion]
   Genes: A0A1G4MGT4_LACFM

244. isocitrate dehydrogenase (NAD+) (r_0658), EC 1.1.1.41
   isocitrate + NAD → 2-oxoglutarate + carbon dioxide + NADH  (mitochondrion)
   Genes: A0A1G4MDK9_LACFM and A0A1G4MF16_LACFM

245. homocitrate synthase (r_1838), EC 2.3.3.14
   2-oxoglutarate + acetyl-CoA + H2O → coenzyme A + H+ + homocitrate  (mitochondrion)
   Genes: A0A1G4MIE8_LACFM or A0A1G4MIE8_LACFM

246. 2-methylcitrate dehydratase (arm) (arm_r_0027)
   homocitrate → pmet_r_0027  (mitochondrion)
   Genes: A0A1G4MJS0_LACFM or A0A1G4MJQ2_LACFM

247. 2-methylcitrate dehydratase (No1) (r_0027No1)
   pmet_r_0027 [mitochondrion] + 0.00011111 prot_A0A1G4MJS0 [cytoplasm] → but-1-ene-1,2,4-tricarboxylic acid [mitochondrion] + H2O [mitochondrion]
   Genes: A0A1G4MJS0_LACFM

248. homoacontinate hydratase (arm) (arm_r_0542)
   but-1-ene-1,2,4-tricarboxylic acid + H2O → pmet_r_0542  (mitochondrion)
   Genes: A0A1G4MJS0_LACFM or A0A1G4MJQ2_LACFM or A0A1G4MGT4_LACFM or A0A1G4MAY9_LACFM

249. homoacontinate hydratase (No1) (r_0542No1)
   0.00011111 prot_A0A1G4MJS0 [cytoplasm] + pmet_r_0542 [mitochondrion] → homoisocitrate [mitochondrion]
   Genes: A0A1G4MJS0_LACFM

250. homoisocitrate dehydrogenase (r_0545), EC 1.1.1.87
   homoisocitrate + NAD → 2-oxoadipic acid + carbon dioxide + H+ + NADH  (mitochondrion)
   Genes: A0A1G4MDE9_LACFM

251. homoacontinate hydratase (reversible) (arm) (arm_r_0542_REV)
   homoisocitrate → pmet_r_0542_REV  (mitochondrion)
   Genes: A0A1G4MJS0_LACFM or A0A1G4MJQ2_LACFM or A0A1G4MGT4_LACFM or A0A1G4MAY9_LACFM

252. homoacontinate hydratase (reversible) (No1) (r_0542_REVNo1)
   0.00011111 prot_A0A1G4MJS0 [cytoplasm] + pmet_r_0542_REV [mitochondrion] → but-1-ene-1,2,4-tricarboxylic acid [mitochondrion] + H2O [mitochondrion]
   Genes: A0A1G4MJS0_LACFM

253. 2-methylcitrate dehydratase (reversible) (arm) (arm_r_0027_REV)
   but-1-ene-1,2,4-tricarboxylic acid + H2O → pmet_r_0027_REV  (mitochondrion)
   Genes: A0A1G4MJS0_LACFM or A0A1G4MJQ2_LACFM

254. 2-methylcitrate dehydratase (reversible) (No1) (r_0027_REVNo1)
   0.00011111 prot_A0A1G4MJS0 [cytoplasm] + pmet_r_0027_REV [mitochondrion] → homocitrate [mitochondrion]
   Genes: A0A1G4MJS0_LACFM

255. 2-methylcitrate dehydratase (reversible) (No2) (r_0027_REVNo2)
   0.00011111 prot_A0A1G4MJQ2 [cytoplasm] + pmet_r_0027_REV [mitochondrion] → homocitrate [mitochondrion]
   Genes: A0A1G4MJQ2_LACFM

256. homoacontinate hydratase (reversible) (No2) (r_0542_REVNo2)
   1.382e-10 prot_A0A1G4MJQ2 [cytoplasm] + pmet_r_0542_REV [mitochondrion] → but-1-ene-1,2,4-tricarboxylic acid [mitochondrion] + H2O [mitochondrion]
   Genes: A0A1G4MJQ2_LACFM

257. homoacontinate hydratase (reversible) (No3) (r_0542_REVNo3)
   1.382e-10 prot_A0A1G4MGT4 [cytoplasm] + pmet_r_0542_REV [mitochondrion] → but-1-ene-1,2,4-tricarboxylic acid [mitochondrion] + H2O [mitochondrion]
   Genes: A0A1G4MGT4_LACFM

258. homoacontinate hydratase (reversible) (No4) (r_0542_REVNo4)
   1.382e-10 prot_A0A1G4MAY9 [cytoplasm] + pmet_r_0542_REV [mitochondrion] → but-1-ene-1,2,4-tricarboxylic acid [mitochondrion] + H2O [mitochondrion]
   Genes: A0A1G4MAY9_LACFM

259. homoacontinate hydratase (No2) (r_0542No2)
   0.00011111 prot_A0A1G4MJQ2 [cytoplasm] + pmet_r_0542 [mitochondrion] → homoisocitrate [mitochondrion]
   Genes: A0A1G4MJQ2_LACFM

260. homoacontinate hydratase (No3) (r_0542No3)
   0.00037037 prot_A0A1G4MGT4 [cytoplasm] + pmet_r_0542 [mitochondrion] → homoisocitrate [mitochondrion]
   Genes: A0A1G4MGT4_LACFM

261. homoacontinate hydratase (No4) (r_0542No4)
   0.00037037 prot_A0A1G4MAY9 [cytoplasm] + pmet_r_0542 [mitochondrion] → homoisocitrate [mitochondrion]
   Genes: A0A1G4MAY9_LACFM

262. 2-methylcitrate dehydratase (No2) (r_0027No2)
   pmet_r_0027 [mitochondrion] + 0.00011111 prot_A0A1G4MJQ2 [cytoplasm] → but-1-ene-1,2,4-tricarboxylic acid [mitochondrion] + H2O [mitochondrion]
   Genes: A0A1G4MJQ2_LACFM

263. isoleucine transaminase (No1) (r_0664No1)
   2-oxoglutarate [mitochondrion] + L-isoleucine [mitochondrion] + 2.584e-07 prot_A0A1G4M691 [cytoplasm] → (S)-3-methyl-2-oxopentanoate [mitochondrion] + L-glutamate [mitochondrion]
   Genes: A0A1G4M691_LACFM

264. isoleucine transaminase (reversible) (No1) (r_0664_REVNo1)
   (S)-3-methyl-2-oxopentanoate [mitochondrion] + L-glutamate [mitochondrion] + 2.584e-07 prot_A0A1G4M691 [cytoplasm] → 2-oxoglutarate [mitochondrion] + L-isoleucine [mitochondrion]
   Genes: A0A1G4M691_LACFM

265. L-erythro-4-hydroxyglutamate:2-oxoglutarate aminotransferase (No1) (r_0682No1)
   2-oxoglutarate [mitochondrion] + erythro-4-hydroxy-L-glutamic acid [mitochondrion] + 8.6266e-07 prot_A0A1G4MEY4 [cytoplasm] → 4-hydroxy-2-oxoglutarate [mitochondrion] + L-glutamate [mitochondrion]
   Genes: A0A1G4MEY4_LACFM

266. acteylornithine transaminase (r_0118), EC 2.6.1.11
   2-acetamido-5-oxopentanoate + L-glutamate → 2-oxoglutarate + N(2)-acetyl-L-ornithine  (mitochondrion)
   Genes: A0A1G4MIX7_LACFM

267. leucine transaminase (No1) (r_0700No1)
   2-oxoglutarate [mitochondrion] + L-leucine [mitochondrion] + 3.0933e-07 prot_A0A1G4M691 [cytoplasm] → 4-methyl-2-oxopentanoate [mitochondrion] + L-glutamate [mitochondrion]
   Genes: A0A1G4M691_LACFM

268. leucine transaminase (reversible) (No1) (r_0700_REVNo1)
   4-methyl-2-oxopentanoate [mitochondrion] + L-glutamate [mitochondrion] + 2.584e-07 prot_A0A1G4M691 [cytoplasm] → 2-oxoglutarate [mitochondrion] + L-leucine [mitochondrion]
   Genes: A0A1G4M691_LACFM

269. oxoglutarate dehydrogenase (lipoamide) (No1) (r_0832No1)
   2-oxoglutarate [mitochondrion] + H+ [mitochondrion] + lipoamide [mitochondrion] + 4.2801e-07 prot_A0A1G4M885 [cytoplasm] + 4.2801e-07 prot_A0A1G4ME35 [cytoplasm] + 4.2801e-07 prot_A0A1G4MJZ1 [cytoplasm] → carbon dioxide [mitochondrion] + S(8)-succinyldihydrolipoamide [mitochondrion]
   Genes: A0A1G4MJZ1_LACFM and A0A1G4M885_LACFM and A0A1G4ME35_LACFM

270. oxoglutarate dehydrogenase (dihydrolipoamide S-succinyltransferase) (No1) (r_0831No1)
   coenzyme A [mitochondrion] + S(8)-succinyldihydrolipoamide [mitochondrion] + 3.0899e-07 prot_A0A1G4M885 [cytoplasm] + 3.0899e-07 prot_A0A1G4ME35 [cytoplasm] + 3.0899e-07 prot_A0A1G4MJZ1 [cytoplasm] → dihydrolipoamide [mitochondrion] + succinyl-CoA [mitochondrion]
   Genes: A0A1G4MJZ1_LACFM and A0A1G4M885_LACFM and A0A1G4ME35_LACFM

271. glycine-cleavage complex (lipoamide) (arm) (arm_r_0505)
   dihydrolipoamide + NAD → pmet_r_0505  (mitochondrion)
   Genes: (A0A1G4MCK6_LACFM and A0A1G4MCM7_LACFM and A0A1G4M885_LACFM and A0A1G4M992_LACFM) or (A0A1G4MJZ1_LACFM and A0A1G4M885_LACFM and A0A1G4ME35_LACFM)

272. glycine-cleavage complex (lipoamide) (No1) (r_0505No1)
   3.0899e-07 prot_A0A1G4M885 [cytoplasm] + 3.0899e-07 prot_A0A1G4M992 [cytoplasm] + 3.0899e-07 prot_A0A1G4MCK6 [cytoplasm] + 3.0899e-07 prot_A0A1G4MCM7 [cytoplasm] + pmet_r_0505 [mitochondrion] → H+ [mitochondrion] + lipoamide [mitochondrion] + NADH [mitochondrion]
   Genes: A0A1G4MCK6_LACFM and A0A1G4MCM7_LACFM and A0A1G4M885_LACFM and A0A1G4M992_LACFM

273. glycine-cleavage complex (lipoamide) (No1) (r_0504No1)
   H+ [mitochondrion] + L-glycine [mitochondrion] + lipoamide [mitochondrion] + 4.2801e-07 prot_A0A1G4M885 [cytoplasm] + 4.2801e-07 prot_A0A1G4M992 [cytoplasm] + 4.2801e-07 prot_A0A1G4MCK6 [cytoplasm] + 4.2801e-07 prot_A0A1G4MCM7 [cytoplasm] → carbon dioxide [mitochondrion] + S(8)-aminomethyldihydrolipoamide [mitochondrion]
   Genes: A0A1G4MCK6_LACFM and A0A1G4MCM7_LACFM and A0A1G4M885_LACFM and A0A1G4M992_LACFM

274. glycine-cleavage system (lipoamide) (No1) (r_0509No1)
   S(8)-aminomethyldihydrolipoamide [mitochondrion] + THF [mitochondrion] + 3.0899e-07 prot_A0A1G4M885 [cytoplasm] + 3.0899e-07 prot_A0A1G4M992 [cytoplasm] + 3.0899e-07 prot_A0A1G4MCK6 [cytoplasm] + 3.0899e-07 prot_A0A1G4MCM7 [cytoplasm] → 5,10-methylenetetrahydrofolate [mitochondrion] + ammonium [mitochondrion] + dihydrolipoamide [mitochondrion]
   Genes: A0A1G4MCK6_LACFM and A0A1G4MCM7_LACFM and A0A1G4M885_LACFM and A0A1G4M992_LACFM

275. glycine hydroxymethyltransferase (reversible) (arm) (arm_r_0503_REV)
   5,10-methylenetetrahydrofolate + H2O + L-glycine → pmet_r_0503_REV  (mitochondrion)
   Genes: A0A1G4MFD8_LACFM or A0A1G4M8D1_LACFM

276. glycine hydroxymethyltransferase (reversible) (No1) (r_0503_REVNo1)
   1.7581e-05 prot_A0A1G4MFD8 [cytoplasm] + pmet_r_0503_REV [mitochondrion] → L-serine [mitochondrion] + THF [mitochondrion]
   Genes: A0A1G4MFD8_LACFM

277. glycine hydroxymethyltransferase (arm) (arm_r_0503)
   L-serine + THF → pmet_r_0503  (mitochondrion)
   Genes: A0A1G4MFD8_LACFM or A0A1G4M8D1_LACFM

278. glycine hydroxymethyltransferase (No1) (r_0503No1)
   1.8519e-05 prot_A0A1G4MFD8 [cytoplasm] + pmet_r_0503 [mitochondrion] → 5,10-methylenetetrahydrofolate [mitochondrion] + H2O [mitochondrion] + L-glycine [mitochondrion]
   Genes: A0A1G4MFD8_LACFM

279. glycine cleavage system (No1) (r_0501No1)
   L-glycine [mitochondrion] + NAD [mitochondrion] + THF [mitochondrion] + 3.0899e-07 prot_A0A1G4M885 [cytoplasm] + 3.0899e-07 prot_A0A1G4M992 [cytoplasm] + 3.0899e-07 prot_A0A1G4MCK6 [cytoplasm] + 3.0899e-07 prot_A0A1G4MCM7 [cytoplasm] → 5,10-methylenetetrahydrofolate [mitochondrion] + ammonium [mitochondrion] + carbon dioxide [mitochondrion] + NADH [mitochondrion]
   Genes: A0A1G4MCK6_LACFM and A0A1G4MCM7_LACFM and A0A1G4M885_LACFM and A0A1G4M992_LACFM

280. glycine-cleavage complex (lipoylprotein) (No1) (r_0506No1)
   H+ [mitochondrion] + L-glycine [mitochondrion] + lipoylprotein [mitochondrion] + 3.0899e-07 prot_A0A1G4M885 [cytoplasm] + 3.0899e-07 prot_A0A1G4M992 [cytoplasm] + 3.0899e-07 prot_A0A1G4MCK6 [cytoplasm] + 3.0899e-07 prot_A0A1G4MCM7 [cytoplasm] → carbon dioxide [mitochondrion] + S(8)-aminomethyldihydrolipoylprotein [mitochondrion]
   Genes: A0A1G4MCK6_LACFM and A0A1G4MCM7_LACFM and A0A1G4M885_LACFM and A0A1G4M992_LACFM

281. glycine-cleavage complex (lipoylprotein) (No1) (r_0507No1)
   S(8)-aminomethyldihydrolipoylprotein [mitochondrion] + THF [mitochondrion] + 3.0899e-07 prot_A0A1G4M885 [cytoplasm] + 3.0899e-07 prot_A0A1G4M992 [cytoplasm] + 3.0899e-07 prot_A0A1G4MCK6 [cytoplasm] + 3.0899e-07 prot_A0A1G4MCM7 [cytoplasm] → 5,10-methylenetetrahydrofolate [mitochondrion] + ammonium [mitochondrion] + dihydrolipoylprotein [mitochondrion]
   Genes: A0A1G4MCK6_LACFM and A0A1G4MCM7_LACFM and A0A1G4M885_LACFM and A0A1G4M992_LACFM

282. glycine-cleavage complex (lipoylprotein) (No1) (r_0508No1)
   dihydrolipoylprotein [mitochondrion] + NAD [mitochondrion] + 3.0899e-07 prot_A0A1G4M885 [cytoplasm] + 3.0899e-07 prot_A0A1G4M992 [cytoplasm] + 3.0899e-07 prot_A0A1G4MCK6 [cytoplasm] + 3.0899e-07 prot_A0A1G4MCM7 [cytoplasm] → H+ [mitochondrion] + lipoylprotein [mitochondrion] + NADH [mitochondrion]
   Genes: A0A1G4MCK6_LACFM and A0A1G4MCM7_LACFM and A0A1G4M885_LACFM and A0A1G4M992_LACFM

283. glycine hydroxymethyltransferase (No2) (r_0503No2)
   1.8519e-05 prot_A0A1G4M8D1 [cytoplasm] + pmet_r_0503 [mitochondrion] → 5,10-methylenetetrahydrofolate [mitochondrion] + H2O [mitochondrion] + L-glycine [mitochondrion]
   Genes: A0A1G4M8D1_LACFM

284. glycine hydroxymethyltransferase (reversible) (No2) (r_0503_REVNo2)
   1.7581e-05 prot_A0A1G4M8D1 [cytoplasm] + pmet_r_0503_REV [mitochondrion] → L-serine [mitochondrion] + THF [mitochondrion]
   Genes: A0A1G4M8D1_LACFM

285. glycine-cleavage complex (lipoamide) (No2) (r_0505No2)
   3.0899e-07 prot_A0A1G4M885 [cytoplasm] + pmet_r_0505 [mitochondrion] + 3.0899e-07 prot_A0A1G4ME35 [cytoplasm] + 3.0899e-07 prot_A0A1G4MJZ1 [cytoplasm] → H+ [mitochondrion] + lipoamide [mitochondrion] + NADH [mitochondrion]
   Genes: A0A1G4MJZ1_LACFM and A0A1G4M885_LACFM and A0A1G4ME35_LACFM

286. succinate-CoA ligase (ADP-forming) (No1) (r_1022No1)
   ADP [mitochondrion] + phosphate [mitochondrion] + succinyl-CoA [mitochondrion] + 1.382e-06 prot_A0A1G4MG36 [cytoplasm] + 1.382e-06 prot_A0A1G4MJ41 [cytoplasm] → ATP [mitochondrion] + coenzyme A [mitochondrion] + succinate [mitochondrion]
   Genes: A0A1G4MJ41_LACFM and A0A1G4MG36_LACFM

287. succinate dehydrogenase (ubiquinone-6) (No1) (r_1021No1)
   succinate [mitochondrion] + ubiquinone-6 [mitochondrion] + 1.6633e-06 prot_A0A1G4M6X1 [cytoplasm] + 1.6633e-06 prot_A0A1G4MA09 [cytoplasm] + 1.6633e-06 prot_A0A1G4MBC6 [cytoplasm] + 1.6633e-06 prot_A0A1G4MJS7 [cytoplasm] → fumarate [mitochondrion] + ubiquinol-6 [mitochondrion]
   Genes: A0A1G4MJS7_LACFM and A0A1G4M6X1_LACFM and A0A1G4MA09_LACFM and A0A1G4MBC6_LACFM

288. fumarase (r_0451), EC 4.2.1.2
   fumarate + H2O → (S)-malate  (mitochondrion)
   Genes: A0A1G4MC71_LACFM

289. fumarase (reversible) (r_0451_REV), EC 4.2.1.2
   (S)-malate → fumarate + H2O  (mitochondrion)
   Genes: A0A1G4MC71_LACFM

290. succinate dehydrogenase (ubiquinone-6) (reversible) (No1) (r_1021_REVNo1)
   fumarate [mitochondrion] + ubiquinol-6 [mitochondrion] + 4.6296e-06 prot_A0A1G4M6X1 [cytoplasm] + 4.6296e-06 prot_A0A1G4MA09 [cytoplasm] + 4.6296e-06 prot_A0A1G4MBC6 [cytoplasm] + 4.6296e-06 prot_A0A1G4MJS7 [cytoplasm] → succinate [mitochondrion] + ubiquinone-6 [mitochondrion]
   Genes: A0A1G4MJS7_LACFM and A0A1G4M6X1_LACFM and A0A1G4MA09_LACFM and A0A1G4MBC6_LACFM

291. malate dehydrogenase (No1) (r_0713No1)
   (S)-malate [mitochondrion] + NAD [mitochondrion] + 1.5432e-05 prot_A0A1G4MAS0 [cytoplasm] → H+ [mitochondrion] + NADH [mitochondrion] + oxaloacetate [mitochondrion]
   Genes: A0A1G4MAS0_LACFM

292. aspartate transaminase (No1) (r_0217No1)
   L-glutamate [mitochondrion] + oxaloacetate [mitochondrion] + 4.8393e-07 prot_A0A1G4MEY4 [cytoplasm] → 2-oxoglutarate [mitochondrion] + L-aspartate [mitochondrion]
   Genes: A0A1G4MEY4_LACFM

293. valine transaminase, mitochondiral (No1) (r_1088No1)
   2-oxoglutarate [mitochondrion] + L-valine [mitochondrion] + 2.2474e-07 prot_A0A1G4M691 [cytoplasm] → 3-methyl-2-oxobutanoate [mitochondrion] + L-glutamate [mitochondrion]
   Genes: A0A1G4M691_LACFM

294. valine transaminase, mitochondiral (reversible) (No1) (r_1088_REVNo1)
   3-methyl-2-oxobutanoate [mitochondrion] + L-glutamate [mitochondrion] + 2.584e-07 prot_A0A1G4M691 [cytoplasm] → 2-oxoglutarate [mitochondrion] + L-valine [mitochondrion]
   Genes: A0A1G4M691_LACFM

295. N-acteylglutamate synthase (arm) (arm_r_0761)
   acetyl-CoA + L-glutamate → pmet_r_0761  (mitochondrion)
   Genes: A0A1G4MKN6_LACFM or A0A1G4MJ36_LACFM